L-lysine biosynthesis via DAP pathway in Alkaliphilus oremlandii OhILAs

Class: Amino-acid biosynthesis. Proteins placed by automatic annotation (unreviewed entries).

Sub-pathway: (S)-tetrahydrodipicolinate from L-aspartate
Step 1 of 4: aspartate kinase (EC 2.7.2.4). Genes: Clos_0545 (A8MLJ3)
  L-aspartate + ATP = 4-phospho-L-aspartate + ADP [RHEA:23776]
Step 2 of 4: aspartate-semialdehyde dehydrogenase (EC 1.2.1.11). Genes: asd (Clos_1162, A8MF39)
  L-aspartate 4-semialdehyde + phosphate + NADP(+) = 4-phospho-L-aspartate + NADPH + H(+) [RHEA:24284]
